Glutathione biosynthesis in Kangsaoukella pontilimi

Class: Sulfur metabolism. Proteins placed by automatic annotation (unreviewed entries).

Sub-pathway: glutathione from L-cysteine and L-glutamate
Step 2 of 2: glutathione synthase (EC 6.3.2.3). Genes: gshB (GQ651_12325, A0A7C9MBC7)
  gamma-L-glutamyl-L-cysteine + glycine + ATP = glutathione + ADP + phosphate + H(+) [RHEA:13557]
